# Phytohormone action > salicylic acid > conjugation and degradation > salicylic acid 3-hydroxylase (DLO)

Organism: Punica granatum
Source: MapMan bin assignment (PLAZA 5.0)

Genes assigned to this bin (2):
- PGR031G1563
- PGR042G3715

Identifier: 11.8.3.4
Parent bin: Phytohormone action > salicylic acid > conjugation and degradation
